Motor proteins - Acromyrmex echinatior (Panamanian leafcutter ant)
KEGG pathway aec04814
Organism: Acromyrmex echinatior (Panamanian leafcutter ant) (Eukaryotes > Animals > Insects > Hymenoptera)
Derived from the reference map by orthology, which does not show that the pathway is active here.
Class: Cellular Processes > Cell motility

[Genes]
- Dhc64C (105148036): LOW QUALITY PROTEIN: dynein heavy chain, cytoplasmic [K10413]
- sw (105142948): cytoplasmic dynein 1 intermediate chain-like isoform X1 [K10415]
- Dlic (105145570): cytoplasmic dynein 1 light intermediate chain 2 isoform X1 [K10416]
- 105149432: cytoplasmic dynein 2 light intermediate chain 1 isoform X1 [K10417]
- 105144127: dynein light chain 2, cytoplasmic [K10418]
- robl (105148888): dynein light chain roadblock-type 2 [K10419]
- Dlc90F (105152322): dynein light chain Tctex-type 1 [K10420]
- Dhc98D (105142929): LOW QUALITY PROTEIN: dynein heavy chain 10, axonemal [K10408]
- Dnah3 (105143114): LOW QUALITY PROTEIN: dynein heavy chain 3, axonemal [K10408]
- Dhc93AB (105143820): dynein beta chain, ciliary [K10408]
- Dhc1 (105144068): dynein heavy chain 5, axonemal [K10408]
- 105145965: dynein heavy chain 2, axonemal [K10408]
- kl-3 (105145966): LOW QUALITY PROTEIN: dynein heavy chain 8, axonemal [K10408]
- 105149139: dynein heavy chain 7, axonemal-like [K10408]
- Dhc36C (105149248): LOW QUALITY PROTEIN: dynein heavy chain 7, axonemal [K10408]
- 105151899: dynein beta chain, ciliary-like [K10408]
- 105149706: LOW QUALITY PROTEIN: dynein heavy chain 1, axonemal-like [K10408]
- 105152028: dynein intermediate chain 2, ciliary [K10409]
- 105149509: dynein intermediate chain 2, axonemal-like [K11143]
- 105149510: uncharacterized protein LOC105149510 isoform X1 [K11143]
- 105150253: dynein intermediate chain 2, axonemal [K11143]
- 105150812: LOW QUALITY PROTEIN: WD repeat-containing protein 63-like [K24722]
- 105150374: WD repeat-containing protein 78-like [K24723]
- Dnali1 (105148222): axonemal dynein light intermediate polypeptide 1 [K10410]
- 105143240: dynein light chain 1, axonemal-like [K10411]
- 105143540: dynein light chain 1, axonemal-like [K10411]
- 105150049: dynein light chain 4, axonemal-like [K10412]
- 105150052: dynein light chain 4, axonemal-like [K10412]
- DCTN1-p150 (105152633): dynactin subunit 1 isoform X1 [K04648]
- DCTN2-p50 (105153456): probable dynactin subunit 2 [K10424]
- 105143727: uncharacterized protein LOC105143727 isoform X1 [K10425]
- DCTN4-p62 (105150486): LOW QUALITY PROTEIN: dynactin subunit 4 [K10426]
- 105150930: dynactin subunit 5 [K10427]
- 105150910: dynactin subunit 5-like [K10427]
- DCTN6-p27 (105152937): dynactin subunit 6 [K10428]
- Arp1 (105151674): actin-related protein 1 [K16575]
- Arp10 (105144899): actin-related protein 10 [K16576]
- cpa (105150761): F-actin-capping protein subunit alpha [K10364]
- cpb (105148464): F-actin-capping protein subunit beta isoform X1 [K10365]
- 105146436: bicaudal D-related protein homolog [K16756]
- hook (105147474): protein Hook homolog [K16536]
- 105143930: tubulin alpha-1 chain [K07374]
- 105146673: tubulin alpha-1 chain-like isoform X1 [K07374]
- 105149082: tubulin alpha-1 chain-like [K07374]
- 105152659: tubulin alpha-8 chain-like [K07374]
- 105154069: tubulin alpha-1 chain-like [K07374]
- 105144693: tubulin beta-1 chain [K07375]
- 105144694: tubulin beta chain-like [K07375]
- 105144695: tubulin beta chain-like [K07375]
- 105146104: tubulin beta chain [K07375]
- 105152289: tubulin gamma-2 chain-like [K10389]
- 105151576: tubulin delta chain-like isoform X1 [K10390]
- 105154704: tubulin epsilon chain-like [K10391]
- Khc (105153142): kinesin heavy chain isoform X1 [K10396; EC 5.6.1.3]
- Klc (105152462): kinesin light chain isoform X1 [K10407]
- Klp64D (105145494): kinesin-like protein KIF3A [K10394]
- Klp68D (105146251): kinesin-like protein KIF3B [K20196]
- Kap3 (105151932): kinesin-associated protein 3 isoform X1 [K25388]
- 105153767: LOW QUALITY PROTEIN: osmotic avoidance abnormal protein 3-like [K20198]
- unc-104 (105143330): kinesin-like protein unc-104 isoform X1 [K10392]
- 105147611: polyhomeotic-proximal chromatin protein-like [K17914]
- 105151120: kinesin-like protein KIF13A isoform X1 [K17914]
- 105147147: kinesin-like protein KIF14 [K17915]
- 105144812: centromere-associated protein E-like isoform X1 [K17916]
- Klp98A (105152155): kinesin-like protein KIF16B isoform X1 [K17916]
- 105147557: chromosome-associated kinesin KIF4-like [K10395]
- 105150257: chromosome-associated kinesin KIF4-like [K10395]
- Klp31E (105144099): kinesin-like protein KIF21A isoform X1 [K24185]
- 105150850: bipolar kinesin KRP-130 [K10398]
- 105143641: kinesin-like protein KIF20B [K10402]
- 105148536: kinesin-like protein KIF20A [K10402]
- 105151668: kinesin-like protein KIF23 [K17387]
- 105150112: kinesin-related protein 4-like [K11498]
- 105150538: kinesin-like protein KIF18A [K10401]
- 105149866: kinesin-like protein CG14535 isoform X1 [K10404]
- 105145833: kinesin-like protein KIF12 isoform X1 [K10399]
- Klp10A (105144866): kinesin-like protein Klp10A isoform X1 [K10393]
- 105147599: protein claret segregational [K10405; EC 5.6.1.4]
- 105147580: unconventional myosin-If-like [K10356]
- Myo61F (105145832): myosin-IB isoform X1 [K10356]
- 105154545: myosin-1-like [K10356]
- Myo31DF (105151451): LOW QUALITY PROTEIN: myosin-IA-like [K10356]
- ninaC (105150857): neither inactivation nor afterpotential protein C isoform X1 [K08834; EC 2.7.11.1]
- 105152515: LOW QUALITY PROTEIN: myosin-IIIb-like [K08834; EC 2.7.11.1]
- didum (105153022): unconventional myosin-Va isoform X1 [K10357]
- jar (105150597): LOW QUALITY PROTEIN: myosin heavy chain 95F [K10358]
- ck (105154399): myosin-VIIa [K10359]
- 105148452: unconventional myosin-IXa-like isoform X1 [K10360]
- Myo10A (105152085): unconventional myosin-XV isoform X1 [K10361]
- 105145487: unconventional myosin-XVIIIa isoform X1 [K10362]
- Mhc (105144318): LOW QUALITY PROTEIN: myosin heavy chain, muscle [K17751]
- zip (105151602): myosin heavy chain, non-muscle isoform X1 [K10352]
- Mlc-c (105147936): myosin-2 essential light chain isoform X1 [K12751]
- sqh (105144770): myosin regulatory light chain sqh [K12757]
- 105144390: actin-5C [K05692]
- TpnT (105151729): troponin T isoform X1 [K12046]
- 105154095: troponin I isoform X1 [K12044]
- Tm1 (105148658): tropomyosin isoform X1 [K10373]
- Tm2 (105151560): tropomyosin-1 [K10373]
- 105142980: tropomyosin-2-like [K10374]
